Glycolysis in Vulcanisaeta moutnovskia 768-28

Class: Carbohydrate degradation. Proteins placed by automatic annotation (unreviewed entries).

Sub-pathway: D-glyceraldehyde 3-phosphate from glycerone phosphate
Step 1 of 1: triose-phosphate isomerase (EC 5.3.1.1). Genes: tpiA (VMUT_2092, F0QWS2)
  D-glyceraldehyde 3-phosphate = dihydroxyacetone phosphate [RHEA:18585]

Sub-pathway: pyruvate from D-glyceraldehyde 3-phosphate
Step 1 of 5: glyceraldehyde-3-phosphate dehydrogenase (phosphorylating) (EC 1.2.1.12); glyceraldehyde-3-phosphate dehydrogenase (NAD(P)(+)) (phosphorylating) (EC 1.2.1.59). Genes: gap (VMUT_0389, F0QU62)
  D-glyceraldehyde 3-phosphate + phosphate + NAD(+) = (2R)-3-phospho-glyceroyl phosphate + NADH + H(+) [RHEA:10300]
  D-glyceraldehyde 3-phosphate + phosphate + NADP(+) = (2R)-3-phospho-glyceroyl phosphate + NADPH + H(+) [RHEA:10296]
Step 2 of 5: phosphoglycerate kinase (EC 2.7.2.3). Genes: pgk (VMUT_0390, F0QU63)
  (2R)-3-phosphoglycerate + ATP = (2R)-3-phospho-glyceroyl phosphate + ADP [RHEA:14801]
Step 3 of 5: phosphoglycerate mutase (2,3-diphosphoglycerate-dependent) (EC 5.4.2.11); phosphoglycerate mutase (2,3-diphosphoglycerate-independent) (EC 5.4.2.12). Genes: apgM (VMUT_2050, F0QWN0)
  (2R)-2-phosphoglycerate = (2R)-3-phosphoglycerate [RHEA:15901]
Step 4 of 5: phosphopyruvate hydratase (EC 4.2.1.11). Genes: eno (VMUT_1581, F0QTZ9)
  (2R)-2-phosphoglycerate = phosphoenolpyruvate + H2O [RHEA:10164]
Step 5 of 5: pyruvate kinase (EC 2.7.1.40). Genes: VMUT_1565 (F0QTY3)
  pyruvate + ATP = phosphoenolpyruvate + ADP + H(+) [RHEA:18157]

Not placed at a step:
Other members. Genes: VMUT_1264 (F0QYN6)
